Pathway: Degradation of flavonoids - Nonomuraea fuscirosea
KEGG pathway nfs00946
Organism: Nonomuraea fuscirosea (Prokaryotes > Bacteria > Actinomycetota > Nonomuraea)
Genes are placed on KEGG's reference pathway by orthology. The organism may not use every step.
Class: Metabolism > Biosynthesis of other secondary metabolites

Reactions:
Daidzin => Daidzein. Daidzin + H2O <=> Daidzein + beta-D-Glucose (R13051, EC 3.2.1.21). Catalysed by beta-glucosidase: OIE67_32725, OIE67_41055, OIE67_41215; beta-glucosidase: OIE67_01550, OIE67_12815, OIE67_26135, OIE67_38225.
Genistin => Genistein. Genistin + H2O <=> Genistein + beta-D-Glucose (R13052, EC 3.2.1.21). Catalysed by beta-glucosidase: OIE67_32725, OIE67_41055, OIE67_41215; beta-glucosidase: OIE67_01550, OIE67_12815, OIE67_26135, OIE67_38225.
Rutin => Isoquercitrin. Rutin + H2O <=> Isoquercitrin + beta-L-Rhamnose (R13063, EC 3.2.1.40). Catalysed by alpha-L-rhamnosidase: OIE67_23185, OIE67_33115, OIE67_33150.
Isoquercitrin => Quercetin. Isoquercitrin + H2O <=> Quercetin + beta-D-Glucose (R13065, EC 3.2.1.21). Catalysed by beta-glucosidase: OIE67_32725, OIE67_41055, OIE67_41215; beta-glucosidase: OIE67_01550, OIE67_12815, OIE67_26135, OIE67_38225.
Naringin => Naringenin 7-O-beta-D-glucoside. Naringin + H2O <=> Naringenin 7-O-beta-D-glucoside + beta-L-Rhamnose (R13064, EC 3.2.1.40). Catalysed by alpha-L-rhamnosidase: OIE67_23185, OIE67_33115, OIE67_33150.
Naringenin 7-O-beta-D-glucoside => Naringenin. Naringenin 7-O-beta-D-glucoside + H2O <=> Naringenin + beta-D-Glucose (R13081, EC 3.2.1.21). Catalysed by beta-glucosidase: OIE67_32725, OIE67_41055, OIE67_41215; beta-glucosidase: OIE67_01550, OIE67_12815, OIE67_26135, OIE67_38225.
